Organism: Avicennia marina
Source: MapMan bin assignment (PLAZA 5.0)

Genes assigned to this bin (3):
- MSTRG.26703
- MSTRG.5746
- MSTRG.9166

MapMan bin: Secondary metabolism > phenolics > p-coumaroyl-CoA biosynthesis > phenylalanine ammonia lyase activity > phenylalanine ammonia lyase (PAL)
Identifier: 9.2.1.1.1
Parent bin: Secondary metabolism > phenolics > p-coumaroyl-CoA biosynthesis > phenylalanine ammonia lyase activity
